One subsystem of AGORA2 Bifidobacterium longum BG7, a genome-scale metabolic model of Bifidobacterium longum BG7, version 2.01: 6 reactions and 7 genes.

1. glutamate racemase, EC 5.1.1.3
   D-Glutamate ⇌ L-glutamate  (cytosol)
   Genes: Bifidobacterium_longum_BG7__.RAST.CDS.1454

2. Glutamine Synthetase, EC 6.3.1.2
   ATP + L-glutamate + Ammonium → ADP + L-glutamine + H+ + phosphate  (cytosol)
   Genes: Bifidobacterium_longum_BG7__.RAST.CDS.649 or Bifidobacterium_longum_BG7__.RAST.CDS.1392

3. glutaminase, EC 1.4.1.13, 1.4.7.1, 3.5.1.2, 3.5.1.38, 4.3.3.6, 6.3.4.2, 6.3.5.2, 6.3.5.4, 6.3.5.5
   L-glutamine + H2O → L-glutamate + Ammonium  (cytosol)
   Genes: Bifidobacterium_longum_BG7__.RAST.CDS.782

4. Glutamate Decarboxylase, EC 4.1.1.15
   L-glutamate + H+ → 4-Aminobutanoate + CO2  (cytosol)

5. glutamate dehydrogenase (NADP), EC 1.4.1.4
   L-glutamate + H2O + NADP+ ⇌ 2-Oxoglutarate + H+ + NADPH + Ammonium  (cytosol)
   Genes: Bifidobacterium_longum_BG7__.RAST.CDS.12

6. L-Glutamate:NADP+ oxidoreductase (transaminating), EC 1.4.1.13
   2 L-glutamate + NADP+ ⇌ 2-Oxoglutarate + L-glutamine + H+ + NADPH  (cytosol)
   Genes: Bifidobacterium_longum_BG7__.RAST.CDS.912 and Bifidobacterium_longum_BG7__.RAST.CDS.913

Subsystem: Glutamate metabolism